MapMan bin: RNA processing > RNA surveillance > exosome complex > associated co-factor activities > SUPERKILLER (SKI) regulation complex > RNA helicase component SKI2
Species: Digitaria exilis
Database: MapMan bin assignment (PLAZA 5.0)
Identifier: 16.4.1.2.6.1
Parent bin: RNA processing > RNA surveillance > exosome complex > associated co-factor activities > SUPERKILLER (SKI) regulation complex

Genes assigned to this bin (2):
- Dexi1A01G0004770
- Dexi1B01G0004690
